A KEGG organism pathway
Organism: Avibacterium volantium (Prokaryotes > Bacteria > other Gammaproteobacteria > Avibacterium)
Genes are placed on KEGG's reference pathway by orthology. The organism may not use every step.

Reactions:
* 5-Oxopentanoate <=> Glutarate. 5-Oxopentanoate + NAD+ + H2O <=> Glutarate + NADH + H+ (R02401, EC 1.2.1.20). Catalysed by succinate-semialdehyde dehydrogenase / glutarate-semialdehyde dehydrogenase: gabD (NCTC3438_01382).
* [Dihydrolipoyllysine-residue succinyltransferase] S-glutaryldihydrolipoyllysine => Glutaryl-CoA. Glutaryl-CoA + Enzyme N6-(dihydrolipoyl)lysine <=> CoA + [Dihydrolipoyllysine-residue succinyltransferase] S-glutaryldihydrolipoyllysine (R02571, EC 2.3.1.61). Catalysed by 2-oxoglutarate dehydrogenase E2 component (dihydrolipoamide succinyltransferase): sucB (NCTC3438_01608).
* Enzyme N6-(dihydrolipoyl)lysine => Enzyme N6-(lipoyl)lysine. Enzyme N6-(dihydrolipoyl)lysine + NAD+ <=> Enzyme N6-(lipoyl)lysine + NADH + H+ (R07618, EC 1.8.1.4). Catalysed by dihydrolipoyl dehydrogenase: lpdA (NCTC3438_01508).

The pathway described above: Lysine degradation - Avibacterium volantium
KEGG pathway avt00310
Class: Metabolism > Amino acid metabolism
